Organism: Cycloclasticus zancles 78-ME, genome GCF_000442595.1 (Gammaproteobacteria); 4 of 15 orthologous groups of one pathway present.

- NuoG, NADH dehydrogenase/NADH:ubiquinone oxidoreductase 75 kD subunit (chain G) (COG1034; EC 7.1.1.2): CYCME_RS08715 (WP_020932783.1, 240 aa)
  a ubiquinone + NADH + 5 H(+)(in) = a ubiquinol + NAD(+) + 4 H(+)(out)
- NuoI, Formate hydrogenlyase subunit 6/NADH:ubiquinone oxidoreductase 23 kD subunit (chain I) (COG1143; EC 7.1.1.2): CYCME_RS03185 (WP_015006606.1, 85 aa)
  a ubiquinone + NADH + 5 H(+)(in) = a ubiquinol + NAD(+) + 4 H(+)(out)
- NuoF, NADH:ubiquinone oxidoreductase, NADH-binding 51 kD subunit (chain F) (COG1894; EC 7.1.1.2): CYCME_RS05030 (WP_223253225.1, 578 aa), CYCME_RS08720 (WP_223253179.1, 594 aa)
  a ubiquinone + NADH + 5 H(+)(in) = a ubiquinol + NAD(+) + 4 H(+)(out)
- NuoE, NADH:ubiquinone oxidoreductase 24 kD subunit (chain E) (COG1905; EC 7.1.1.2): CYCME_RS05030 (WP_223253225.1, 578 aa), CYCME_RS08720 (WP_223253179.1, 594 aa)
  a ubiquinone + NADH + 5 H(+)(in) = a ubiquinol + NAD(+) + 4 H(+)(out)
Not found in this genome: NuoB (COG0377), NuoD (COG0649), NuoK (COG0713), NuoA (COG0838), NuoJ (COG0839), NuoC (COG0852), NuoH (COG1005), NuoN (COG1007), NuoM (COG1008), NuoL (COG1009), NDUFA12 (COG3761)

Pathway or system: NADH dehydrogenase.
